Pathway: Phosphatidylinositol signaling system - Cryptosporidium parvum
KEGG pathway cpv04070
Organism: Cryptosporidium parvum (Eukaryotes > Protists > Alveolates > Apicomplexans)
Genes are placed on KEGG's reference pathway by orthology. The organism may not use every step.
Class: Environmental Information Processing > Signal transduction

[Reactions]
- myo-Inositol + CDP-diacylglycerol => 1-Phosphatidyl-D-myo-inositol. CDP-diacylglycerol + myo-Inositol <=> CMP + 1-Phosphatidyl-D-myo-inositol (R01802, EC 2.7.8.11). Catalysed by CDP-diacylglycerol--inositol 3-phosphatidyltransferase: cgd8_560.
- 1-Phosphatidyl-D-myo-inositol => 1,2-Diacyl-sn-glycerol + Inositol 1-phosphate. 1-Phosphatidyl-D-myo-inositol + H2O <=> Inositol 1-phosphate + 1,2-Diacyl-sn-glycerol (R03332, EC 3.1.4.11). Catalysed by phosphatidylinositol phospholipase C, delta: cgd4_2560.
- 1,2-Diacyl-sn-glycerol => Phosphatidate. ATP + 1,2-Diacyl-sn-glycerol <=> ADP + Phosphatidate (R02240, EC 2.7.1.107). Catalysed by diacylglycerol kinase (ATP): cgd4_4340, cgd3_2630.
- Phosphatidate => CDP-diacylglycerol. CTP + Phosphatidate <=> Diphosphate + CDP-diacylglycerol (R01799, EC 2.7.7.41). Catalysed by phosphatidate cytidylyltransferase: cgd7_450.
- 1-Phosphatidyl-D-myo-inositol => 1-Phosphatidyl-1D-myo-inositol 4-phosphate. ATP + 1-Phosphatidyl-D-myo-inositol <=> ADP + 1-Phosphatidyl-1D-myo-inositol 4-phosphate (R03361, EC 2.7.1.67). Catalysed by phosphatidylinositol 4-kinase A: cgd6_3390; phosphatidylinositol 4-kinase B: cgd8_4500.
- 1-Phosphatidyl-1D-myo-inositol 4-phosphate => 1-Phosphatidyl-D-myo-inositol 4,5-bisphosphate. ATP + 1-Phosphatidyl-1D-myo-inositol 4-phosphate <=> ADP + 1-Phosphatidyl-D-myo-inositol 4,5-bisphosphate (R03469, EC 2.7.1.68). Catalysed by 1-phosphatidylinositol-4-phosphate 5-kinase: cgd8_3280.
- 1-Phosphatidyl-D-myo-inositol 4,5-bisphosphate => D-myo-Inositol 1,4,5-trisphosphate + 1,2-Diacyl-sn-glycerol. 1-Phosphatidyl-D-myo-inositol 4,5-bisphosphate + H2O <=> D-myo-Inositol 1,4,5-trisphosphate + 1,2-Diacyl-sn-glycerol (R03435, EC 3.1.4.11). Catalysed by phosphatidylinositol phospholipase C, delta: cgd4_2560.
- 1-Phosphatidyl-D-myo-inositol => 1-Phosphatidyl-1D-myo-inositol 3-phosphate. ATP + 1-Phosphatidyl-D-myo-inositol <=> ADP + 1-Phosphatidyl-1D-myo-inositol 3-phosphate (R03362, EC 2.7.1.137). Catalysed by phosphatidylinositol 3-kinase: phosphatidylinositol 3-kinase (cgd6_1760).
- 1-Phosphatidyl-1D-myo-inositol 3,5-bisphosphate => 1-Phosphatidyl-1D-myo-inositol 5-phosphate. 1-Phosphatidyl-1D-myo-inositol 3,5-bisphosphate + H2O <=> 1-Phosphatidyl-1D-myo-inositol 5-phosphate + Orthophosphate (R10928, EC 3.1.3.95). Catalysed by myotubularin-related protein 1/2: cgd6_3570.
- 1-Phosphatidyl-1D-myo-inositol 4-phosphate => 1,2-Diacyl-sn-glycerol + 1D-myo-Inositol 1,4-bisphosphate. 1-Phosphatidyl-1D-myo-inositol 4-phosphate + H2O <=> 1D-myo-Inositol 1,4-bisphosphate + 1,2-Diacyl-sn-glycerol (R10952, EC 3.1.4.11). Catalysed by phosphatidylinositol phospholipase C, delta: cgd4_2560.
- 1-Phosphatidyl-1D-myo-inositol 4-phosphate => 1-Phosphatidyl-D-myo-inositol. 1-Phosphatidyl-1D-myo-inositol 4-phosphate + H2O <=> 1-Phosphatidyl-D-myo-inositol + Orthophosphate (R11680, EC 3.1.3.-). Catalysed by phosphatidylinositol 4-phosphatase: cgd4_80.

[Other genes on the map]
- cgd5_3920: calmodulin-like protein [K02183]
- cgd2_810: calmodulin [K02183]
- cgd8_980: hypothetical protein [K02183]
- cgd3_3760: small protein with possible EF hand domains, calmodulin like [K02183]
- cgd2_1700: 2x Ef hands, calmodulin-like [K02183]
